Pathway: Non-homologous end-joining - Petromyzon marinus (sea lamprey)
KEGG pathway pmrn03450
Organism: Petromyzon marinus (sea lamprey) (Eukaryotes > Animals > other Vertebrates > Jawless fishes)
Derived from the reference map by orthology, which does not show that the pathway is active here.
Class: Genetic Information Processing > Replication and repair

Genes:
POLL (116941394): DNA polymerase lambda isoform X1 [K03512; EC 2.7.7.7, 4.2.99.-]
116941224: DNA-directed DNA/RNA polymerase mu-like isoform X1 [K03513; EC 2.7.7.7]
116952151: flap endonuclease 1-like isoform X1 [K04799; EC 3.1.-.-]
FEN1 (116956092): flap endonuclease 1 isoform X1 [K04799; EC 3.1.-.-]
LIG4 (116952462): DNA ligase 4 isoform X1 [K10777; EC 6.5.1.1]
MRE11 (116956293): double-strand break repair protein MRE11 [K10865]
RAD50 (116942973): DNA repair protein RAD50 [K10866; EC 3.6.-.-]
XRCC6 (116951501): ATP-dependent DNA helicase 2 subunit 1 [K10884]
XRCC5 (116947318): ATP-dependent DNA helicase 2 subunit 2 [K10885]
XRCC4 (116940179): DNA-repair protein XRCC4 [K10886]
DCLRE1C (116942372): DNA cross-link repair 1C protein [K10887; EC 3.1.-.-]
NHEJ1 (116943768): non-homologous end-joining factor 1 [K10980]
